# Non-alcoholic fatty liver disease - Vulpes vulpes (red fox)
KEGG pathway vvp04932
Organism: Vulpes vulpes (red fox) (Eukaryotes > Animals > Mammals > Carnivora)
Derived from the reference map by orthology, which does not show that the pathway is active here.
Class: Human Diseases > Endocrine and metabolic disease

Non-alcoholic fatty liver disease (NAFLD) represents a spectrum ranging from simple steatosis to more severe steatohepatitis with hepatic inflammation and fibrosis, known as nonalcoholic steatohepatitis (NASH). NASH may further lead to cirrhosis and hepatocellular carcinoma (HCC). This map shows a stage-dependent progression of NAFLD. In the first stage of NAFLD, excess lipid accumulation has been demonstrated. The main cause is the induction of insulin resistance, which leads to a defect in insulin suppression of free fatty acids (FAAs) disposal. In addition, two transcription factors, SREBP-1c and PPAR-alpha, activate key enzymes of lipogenesis and increase the synthesis of FAAs in liver. In the second stage, as a consequence of the progression to NASH, the production of reactive oxygen species (ROS) is enhanced due to oxidation stress through mitochondrial beta-oxidation of fatty acids and endoplamic reticulum (ER) stress, leading to lipid peroxidation. The lipid peroxidation can further cause the production of cytokines (Fas ligand, TNF-alpha, IL-8 and TGF), promoting cell death, inflammation and fibrosis. The activation of JNK, which is induced by ER stress, TNF-alpha and FAAs, is also associated with NAFLD progression. Increased JNK promotes cytokine production and initiation of HCC.

Interactions and regulation (reference wiring, genes placed by orthology):
* TNF activates TNFRSF1A.
* TNFRSF1A indirectly activates NFKB1/RELA.
* NFKB1/RELA induces expression of IL6.
* IL6 activates IL6R.
* IL6R indirectly induces expression of SOCS3.
* SOCS3 inhibits IRS1/IRS2.
* IRS1/IRS2 activates PIK3CD group (PIK3CD, PIK3CA, PIK3CB, PIK3R2, PIK3R3, PIK3R1).
* PIK3CD group indirectly activates AKT3/AKT2/AKT1.
* AKT3/AKT2/AKT1 inhibits GSK3A/GSK3B by phosphorylation.
* INS activates INSR.
* INSR activates IRS1/IRS2.
* LEP activates LEPR.
* LEPR indirectly activates PRKAA2 group (PRKAA2, PRKAA1, PRKAB2, PRKAB1, PRKAG2, PRKAG1, PRKAG3).
* D-Glucose activates MLX/MLXIP/MLXIPL.
* MLX/MLXIP/MLXIPL induces expression of PKLR.
* NR1H3 binds RXRA.
* The complex of NR1H3 + RXRA induces expression of SREBF1.
* ADIPOQ activates ADIPOR2/ADIPOR1.
* ADIPOQ indirectly activates PPARA.
* ADIPOR2/ADIPOR1 indirectly activates PRKAA2 group.
* PPARA binds RXRA.
* Fatty acid indirectly activates PPARA, CDC42, RAC1, TNF, ERN1 and EIF2AK3.
* Fatty acid activates FASLG.
* TNF indirectly activates MAPK9/MAPK8/MAPK10.
* MAPK9/MAPK8/MAPK10 activates ITCH by phosphorylation.
* ITCH indirectly activates CASP8.
* CASP8 activates BID.
* BID indirectly activates CYCS/112916549 [CYC].
* CYCS/112916549 [CYC] indirectly activates CASP3 and CASP7.
* RAC1 activates MAP3K11.
* MAP3K11 indirectly activates MAPK9/MAPK8/MAPK10.
* MAPK9/MAPK8/MAPK10 activates FOS/JUN.
* CDC42 activates MAP3K11.
* EIF2AK3 phosphorylates EIF2S1.
* EIF2S1 activates ATF4.
* ATF4 activates DDIT3.
* DDIT3 activates BCL2L11.
* BCL2L11 activates BAX.
* ERN1 activates TRAF2 and XBP1.
* XBP1 induces expression of CEBPA.
* TRAF2 activates MAP3K5 and IKBKB.
* MAP3K5 activates MAPK9/MAPK8/MAPK10.
* IKBKB activates NFKB1/RELA.
* NFKB1/RELA induces expression of IL1A/IL1B and TNF.
* FASLG activates FAS.
* FAS indirectly activates CASP8.

Genes:
* SDHA (112935451): succinate dehydrogenase [ubiquinone] flavoprotein subunit, mitochondrial isoform X1 [K00234; EC 1.3.5.1]
* SDHB (112929796): succinate dehydrogenase [ubiquinone] iron-sulfur subunit, mitochondrial [K00235; EC 1.3.5.1]
* SDHC (112910067): succinate dehydrogenase cytochrome b560 subunit, mitochondrial isoform X1 [K00236]
* 112925062: succinate dehydrogenase cytochrome b560 subunit, mitochondrial-like [K00236]
* SDHD (112925986): succinate dehydrogenase [ubiquinone] cytochrome b small subunit, mitochondrial isoform X1 [K00237]
* UQCRFS1 (112911861): cytochrome b-c1 complex subunit Rieske, mitochondrial [K00411; EC 7.1.1.8]
* CYTB (4355756): cytochrome b [K00412]
* CYC1 (112911146): cytochrome c1, heme protein, mitochondrial [K00413]
* UQCRC1 (112912006): cytochrome b-c1 complex subunit 1, mitochondrial isoform X1 [K00414]
* UQCRC2 (112908289): cytochrome b-c1 complex subunit 2, mitochondrial [K00415]
* UQCRH (112914767): cytochrome b-c1 complex subunit 6, mitochondrial isoform X1 [K00416]
* UQCRB (112931295): cytochrome b-c1 complex subunit 7 [K00417]
* UQCRQ (112917073): cytochrome b-c1 complex subunit 8 [K00418]
* UQCR10 (112909861): cytochrome b-c1 complex subunit 9 [K00419]
* UQCR11 (112935582): cytochrome b-c1 complex subunit 10 [K00420]
* PIK3CD (112924665): phosphatidylinositol 4,5-bisphosphate 3-kinase catalytic subunit delta isoform [K00922; EC 2.7.1.153]
* PIK3CA (112926217): phosphatidylinositol 4,5-bisphosphate 3-kinase catalytic subunit alpha isoform [K00922; EC 2.7.1.153]
* PIK3CB (112934961): phosphatidylinositol 4,5-bisphosphate 3-kinase catalytic subunit beta isoform [K00922; EC 2.7.1.153]
* BAX (112931372): apoptosis regulator BAX isoform X1 [K02159]
* CASP3 (112934766): caspase-3 isoform X1 [K02187; EC 3.4.22.56]
* COX1 (4355753): cytochrome c oxidase subunit I [K02256; EC 7.1.1.9]
* COX2 (4355754): cytochrome c oxidase subunit II [K02261]
* COX3 (4355755): cytochrome c oxidase subunit III [K02262]
* COX4I2 (112909925): cytochrome c oxidase subunit 4 isoform 2, mitochondrial [K02263]
* COX4I1 (112924604): cytochrome c oxidase subunit 4 isoform 1, mitochondrial [K02263]
* 112935489: cytochrome c oxidase subunit 4 isoform 1, mitochondrial [K02263]
* COX5A (112909475): cytochrome c oxidase subunit 5A, mitochondrial [K02264]
* COX5B (112915186): cytochrome c oxidase subunit 5B, mitochondrial isoform X1 [K02265]
* COX6A2 (112929276): cytochrome c oxidase subunit 6A2, mitochondrial isoform X1 [K02266]
* COX6A1 (112932900): cytochrome c oxidase subunit 6A1, mitochondrial [K02266]
* 112934250: cytochrome c oxidase subunit 6A1, mitochondrial [K02266]
* 112907642: cytochrome c oxidase subunit 6B1-like [K02267]
* COX6B2 (112909354): cytochrome c oxidase subunit 6B2 [K02267]
* 112924081: cytochrome c oxidase subunit 6B1 [K02267]
* COX6B1 (112928325): cytochrome c oxidase subunit 6B1 [K02267]
* COX6C (112916951): cytochrome c oxidase subunit 6C [K02268]
* COX7A2L (112916609): cytochrome c oxidase subunit 7A-related protein, mitochondrial [K02270]
* COX7A2 (112926364): cytochrome c oxidase subunit 7A2, mitochondrial [K02270]
* COX7A1 (112928553): cytochrome c oxidase subunit 7A1, mitochondrial [K02270]
* COX7B (112909193): cytochrome c oxidase subunit 7B, mitochondrial [K02271]
* COX7B2 (112933364): cytochrome c oxidase subunit 7B2, mitochondrial [K02271]
* 112915513: cytochrome c oxidase subunit 7C, mitochondrial [K02272]
* 112917594: cytochrome c oxidase subunit 7C, mitochondrial [K02272]
* 112931001: cytochrome c oxidase subunit 7C, mitochondrial-like [K02272]
* 112911812: cytochrome c oxidase subunit 8A, mitochondrial-like [K02273]
* 112923333: cytochrome c oxidase subunit 8A, mitochondrial-like [K02273]
* COX8A (112924328): cytochrome c oxidase subunit 8A, mitochondrial [K02273]
* NFKB1 (112908352): nuclear factor NF-kappa-B p105 subunit isoform X1 [K02580]
* PIK3R2 (112913170): phosphatidylinositol 3-kinase regulatory subunit beta [K02649]
* PIK3R3 (112914774): phosphatidylinositol 3-kinase regulatory subunit gamma isoform X1 [K02649]
* PIK3R1 (112935820): phosphatidylinositol 3-kinase regulatory subunit alpha isoform X1 [K02649]
* GSK3B (112913469): glycogen synthase kinase-3 beta isoform X1 [K03083; EC 2.7.11.26]
* TNF (112913803): tumor necrosis factor [K03156]
* TNFRSF1A (112917515): tumor necrosis factor receptor superfamily member 1A [K03158]
* TRAF2 (112906881): TNF receptor-associated factor 2 [K03173; EC 2.3.2.27]
* EIF2S1 (112927184): eukaryotic translation initiation factor 2 subunit 1 [K03237]
* NDUFS1 (112922840): NADH-ubiquinone oxidoreductase 75 kDa subunit, mitochondrial [K03934; EC 7.1.1.2]
* NDUFS2 (112910060): NADH dehydrogenase [ubiquinone] iron-sulfur protein 2, mitochondrial [K03935; EC 7.1.1.2]
* NDUFS3 (112924059): NADH dehydrogenase [ubiquinone] iron-sulfur protein 3, mitochondrial [K03936; EC 7.1.1.2]
* NDUFS4 (112933775): NADH dehydrogenase [ubiquinone] iron-sulfur protein 4, mitochondrial [K03937]
* NDUFS5 (112914646): NADH dehydrogenase [ubiquinone] iron-sulfur protein 5 [K03938]
* NDUFS6 (112935439): NADH dehydrogenase [ubiquinone] iron-sulfur protein 6, mitochondrial [K03939]
* NDUFS7 (112935521): NADH dehydrogenase [ubiquinone] iron-sulfur protein 7, mitochondrial [K03940; EC 7.1.1.2]
* NDUFS8 (112924170): NADH dehydrogenase [ubiquinone] iron-sulfur protein 8, mitochondrial isoform X1 [K03941; EC 7.1.1.2]
* NDUFV1 (112924173): NADH dehydrogenase [ubiquinone] flavoprotein 1, mitochondrial [K03942; EC 7.1.1.2]
* NDUFV2 (112925281): NADH dehydrogenase [ubiquinone] flavoprotein 2, mitochondrial [K03943; EC 7.1.1.2]
* NDUFV3 (112908003): NADH dehydrogenase [ubiquinone] flavoprotein 3, mitochondrial isoform X1 [K03944]
* 112921285: LOW QUALITY PROTEIN: protein AF-9-like [K03944]
* NDUFA1 (112910581): NADH dehydrogenase [ubiquinone] 1 alpha subcomplex subunit 1 [K03945]
* 112930992: NADH dehydrogenase [ubiquinone] 1 alpha subcomplex subunit 1 [K03945]
* NDUFA2 (112934215): NADH dehydrogenase [ubiquinone] 1 alpha subcomplex subunit 2 [K03946]
* NDUFA3 (112909425): NADH dehydrogenase [ubiquinone] 1 alpha subcomplex subunit 3 [K03947]
* COXFA4L2 (112922356): NADH dehydrogenase [ubiquinone] 1 alpha subcomplex subunit 4-like 2 isoform X1 [K03948]
* COXFA4 (112923930): cytochrome c oxidase subunit NDUFA4 [K03948]
* 112926594: cytochrome c oxidase subunit NDUFA4 [K03948]
* NDUFA5 (112935100): NADH dehydrogenase [ubiquinone] 1 alpha subcomplex subunit 5 [K03949]
* 112935298: NADH dehydrogenase [ubiquinone] 1 alpha subcomplex subunit 5-like [K03949]
* NDUFA6 (112933985): NADH dehydrogenase [ubiquinone] 1 alpha subcomplex subunit 6 [K03950]
* NDUFA7 (112909652): NADH dehydrogenase [ubiquinone] 1 alpha subcomplex subunit 7 [K03951]
* NDUFA8 (112927842): NADH dehydrogenase [ubiquinone] 1 alpha subcomplex subunit 8 [K03952]
* NDUFA9 (112917371): NADH dehydrogenase [ubiquinone] 1 alpha subcomplex subunit 9, mitochondrial [K03953]
* NDUFA10 (112908750): NADH dehydrogenase [ubiquinone] 1 alpha subcomplex subunit 10, mitochondrial [K03954]
* NDUFAB1 (112908301): acyl carrier protein, mitochondrial [K03955]
* NDUFA11 (112911844): NADH dehydrogenase [ubiquinone] 1 alpha subcomplex subunit 11 [K03956]
* NDUFB1 (112909583): NADH dehydrogenase [ubiquinone] 1 beta subcomplex subunit 1 [K03957]
* 112921738: NADH dehydrogenase [ubiquinone] 1 beta subcomplex subunit 1 [K03957]
* NDUFB2 (112906994): NADH dehydrogenase [ubiquinone] 1 beta subcomplex subunit 2, mitochondrial [K03958]
* NDUFB3 (112922878): NADH dehydrogenase [ubiquinone] 1 beta subcomplex subunit 3 [K03959]
* NDUFB4 (112913474): NADH dehydrogenase [ubiquinone] 1 beta subcomplex subunit 4 [K03960]
* NDUFB5 (112926224): NADH dehydrogenase [ubiquinone] 1 beta subcomplex subunit 5, mitochondrial [K03961]
* NDUFB6 (112927561): NADH dehydrogenase [ubiquinone] 1 beta subcomplex subunit 6 [K03962]
* NDUFB7 (112908162): NADH dehydrogenase [ubiquinone] 1 beta subcomplex subunit 7 [K03963]
* NDUFB8 (112914900): NADH dehydrogenase [ubiquinone] 1 beta subcomplex subunit 8, mitochondrial [K03964]
* NDUFB9 (112915972): NADH dehydrogenase [ubiquinone] 1 beta subcomplex subunit 9 [K03965]
* NDUFB10 (112909101): NADH dehydrogenase [ubiquinone] 1 beta subcomplex subunit 10 [K03966]
* NDUFC1 (112931904): NADH dehydrogenase [ubiquinone] 1 subunit C1, mitochondrial [K03967]
* NDUFC2 (112928610): NADH dehydrogenase [ubiquinone] 1 subunit C2 [K03968]
* ATF4 (112934037): cyclic AMP-dependent transcription factor ATF-4 [K04374]
* FOS (112927292): proto-oncogene c-Fos [K04379]
* IL1A (112916648): interleukin 1 alpha [K04383]
* FASLG (112921762): tumor necrosis factor ligand superfamily member 6 [K04389]
* FAS (112931965): tumor necrosis factor receptor superfamily member 6 [K04390]
* RAC1 (112910012): ras-related C3 botulinum toxin substrate 1 [K04392]
* CDC42 (112929847): cell division control protein 42 homolog isoform X1 [K04393]
* CASP7 (112916200): caspase-7 isoform X1 [K04397; EC 3.4.22.60]
* CASP8 (112922873): caspase-8 [K04398; EC 3.4.22.61]
* MAP3K11 (112924257): mitogen-activated protein kinase kinase kinase 11 [K04419; EC 2.7.11.25]
* MAP3K5 (112919386): mitogen-activated protein kinase kinase kinase 5 [K04426; EC 2.7.11.25]
* MAPK9 (112911881): mitogen-activated protein kinase 9 isoform X1 [K04440; EC 2.7.11.24]
* MAPK8 (112913098): mitogen-activated protein kinase 8 isoform X1 [K04440; EC 2.7.11.24]
* MAPK10 (112919676): mitogen-activated protein kinase 10 isoform X1 [K04440; EC 2.7.11.24]
* MAPK14 (112913931): mitogen-activated protein kinase 14 isoform X1 [K04441; EC 2.7.11.24]
* MAPK13 (112913932): mitogen-activated protein kinase 13 isoform X1 [K04441; EC 2.7.11.24]
* MAPK12 (112935862): mitogen-activated protein kinase 12 [K04441; EC 2.7.11.24]
* MAPK11 (112935863): mitogen-activated protein kinase 11 [K04441; EC 2.7.11.24]
* JUN (112926091): LOW QUALITY PROTEIN: transcription factor AP-1 [K04448]
* DDIT3 (112922347): DNA damage-inducible transcript 3 protein [K04452]
* AKT3 (112923528): RAC-gamma serine/threonine-protein kinase isoform X1 [K04456; EC 2.7.11.1]
* AKT2 (112928376): RAC-beta serine/threonine-protein kinase [K04456; EC 2.7.11.1]
* AKT1 (112930303): RAC-alpha serine/threonine-protein kinase isoform X1 [K04456; EC 2.7.11.1]
* IL1B (112916797): interleukin-1 beta [K04519]
* INS (112924140): insulin [K04526]
* INSR (112909702): insulin receptor [K04527; EC 2.7.10.1]
* SOCS3 (112920856): suppressor of cytokine signaling 3 [K04696]
* BID (112917438): BH3-interacting domain death agonist isoform X1 [K04726]
* RELA (112924254): transcription factor p65 isoform X1 [K04735]
* IL6R (112918888): interleukin-6 receptor subunit alpha [K05055]
* LEPR (112907903): leptin receptor isoform X1 [K05062]
* IL6 (112915865): interleukin-6 [K05405]
* LEP (112929007): leptin [K05424]
* ITCH (112928234): E3 ubiquitin-protein ligase Itchy homolog isoform X1 [K05632; EC 2.3.2.26]
* IRS2 (112927496): LOW QUALITY PROTEIN: insulin receptor substrate 2 [K07187]
* SREBF1 (112924964): sterol regulatory element-binding protein 1 isoform X1 [K07197]
* PRKAA2 (112926098): 5'-AMP-activated protein kinase catalytic subunit alpha-2 isoform X1 [K07198; EC 2.7.11.31]
* PRKAA1 (112933502): 5'-AMP-activated protein kinase catalytic subunit alpha-1 isoform X1 [K07198; EC 2.7.11.31]
* PRKAB2 (112907666): 5'-AMP-activated protein kinase subunit beta-2 isoform X1 [K07199]
* PRKAB1 (112932888): 5'-AMP-activated protein kinase subunit beta-1 [K07199]
* PRKAG2 (112916245): 5'-AMP-activated protein kinase subunit gamma-2 [K07200]
* PRKAG1 (112921100): 5'-AMP-activated protein kinase subunit gamma-1 isoform X1 [K07200]
* PRKAG3 (112922478): 5'-AMP-activated protein kinase subunit gamma-3 [K07200]
* IKBKB (112916156): inhibitor of nuclear factor kappa-B kinase subunit beta isoform X1 [K07209; EC 2.7.11.10]
* PPARA (112935821): peroxisome proliferator-activated receptor alpha [K07294]
* ADIPOQ (112926301): adiponectin [K07296]
* ADIPOR2 (112917421): adiponectin receptor [K07297]
* ADIPOR1 (112934512): adiponectin receptor [K07297]
* CYP2E1 (112928781): cytochrome P450 2E1 [K07415; EC 1.14.14.-]
* RXRA (112906873): retinoic acid receptor RXR-alpha isoform X1 [K08524]
* PPARG (112933683): peroxisome proliferator-activated receptor gamma [K08530]
* NR1H3 (112924074): liver X receptor alpha [K08536]
* CYCS (112915706): cytochrome c [K08738]
* 112916549: LOW QUALITY PROTEIN: cytochrome c, testis-specific-like [K08738]
* GSK3A (112931560): glycogen synthase kinase-3 alpha [K08822; EC 2.7.11.26]
* ERN1 (112920645): serine/threonine-protein kinase/endoribonuclease IRE1 [K08852; EC 2.7.11.1, 3.1.26.-]
* EIF2AK3 (112916653): eukaryotic translation initiation factor 2-alpha kinase 3 [K08860; EC 2.7.11.1]
* XBP1 (112906911): LOW QUALITY PROTEIN: X-box-binding protein 1 [K09027]
* CEBPA (112928337): CCAAT/enhancer binding protein (C/EBP), alpha [K09055]
* MLX (112910768): MAX-like protein X [K09113]
* MLXIP (112935220): MAX-like protein X [K09113]
* MLXIPL (112935760): MAX-like protein X [K09113]
* CXCL8 (112909246): interleukin-8 [K10030]
* NDUFB11 (112907284): NADH dehydrogenase [ubiquinone] 1 beta subcomplex subunit 11, mitochondrial [K11351]
* NDUFA12 (112930692): NADH dehydrogenase [ubiquinone] 1 alpha subcomplex subunit 12 [K11352]
* NDUFA13 (112912796): NADH dehydrogenase [ubiquinone] 1 alpha subcomplex subunit 13 [K11353]
* PKLR (112918921): pyruvate kinase PKLR isoform X1 [K12406; EC 2.7.1.40]
* TGFB1 (112928349): transforming growth factor beta-1 isoform X1 [K13375]
* IRS1 (112925532): insulin receptor substrate 1 [K16172]
* BCL2L11 (112916634): Bcl-2-like protein 11 [K16341]
